RNA processing > pre-RNA splicing > U2-type-intron-specific major spliceosome > U2 small nuclear ribonucleoprotein particle (snRNP) > splicing factor 3B complex
Spirodela polyrhiza, MapMan bin assignment (MapMan store resource 545)

Identifier: 16.1.1.2.4
Parent bin: RNA processing > pre-RNA splicing > U2-type-intron-specific major spliceosome > U2 small nuclear ribonucleoprotein particle (snRNP)
Child terms with annotated genes: RNA processing > pre-RNA splicing > U2-type-intron-specific major spliceosome > U2 small nuclear ribonucleoprotein particle (snRNP) > splicing factor 3B complex > component SF3B1/SAP155 (1); RNA processing > pre-RNA splicing > U2-type-intron-specific major spliceosome > U2 small nuclear ribonucleoprotein particle (snRNP) > splicing factor 3B complex > component SF3B2/SAP145 (1); RNA processing > pre-RNA splicing > U2-type-intron-specific major spliceosome > U2 small nuclear ribonucleoprotein particle (snRNP) > splicing factor 3B complex > component SF3B3/SAP130 (1); RNA processing > pre-RNA splicing > U2-type-intron-specific major spliceosome > U2 small nuclear ribonucleoprotein particle (snRNP) > splicing factor 3B complex > component SF3B4/SAP49 (1); RNA processing > pre-RNA splicing > U2-type-intron-specific major spliceosome > U2 small nuclear ribonucleoprotein particle (snRNP) > splicing factor 3B complex > component SF3B5/SAP10 (1); RNA processing > pre-RNA splicing > U2-type-intron-specific major spliceosome > U2 small nuclear ribonucleoprotein particle (snRNP) > splicing factor 3B complex > component SF3B6/SAP14a (1); RNA processing > pre-RNA splicing > U2-type-intron-specific major spliceosome > U2 small nuclear ribonucleoprotein particle (snRNP) > splicing factor 3B complex > component SF3B7/SAP14b (1)

RNA processing > pre-RNA splicing > U2-type-intron-specific major spliceosome > U2 small nuclear ribonucleoprotein particle (snRNP) > splicing factor 3B complex > component SF3B1/SAP155 (1):
spipo6g0054500

RNA processing > pre-RNA splicing > U2-type-intron-specific major spliceosome > U2 small nuclear ribonucleoprotein particle (snRNP) > splicing factor 3B complex > component SF3B2/SAP145 (1):
- spipo1g0039500

RNA processing > pre-RNA splicing > U2-type-intron-specific major spliceosome > U2 small nuclear ribonucleoprotein particle (snRNP) > splicing factor 3B complex > component SF3B3/SAP130 (1):
spipo31g0007100

RNA processing > pre-RNA splicing > U2-type-intron-specific major spliceosome > U2 small nuclear ribonucleoprotein particle (snRNP) > splicing factor 3B complex > component SF3B4/SAP49 (1):
spipo7g0061200

RNA processing > pre-RNA splicing > U2-type-intron-specific major spliceosome > U2 small nuclear ribonucleoprotein particle (snRNP) > splicing factor 3B complex > component SF3B5/SAP10 (1):
- spipo2g0020100

RNA processing > pre-RNA splicing > U2-type-intron-specific major spliceosome > U2 small nuclear ribonucleoprotein particle (snRNP) > splicing factor 3B complex > component SF3B6/SAP14a (1):
spipo29g0006200

RNA processing > pre-RNA splicing > U2-type-intron-specific major spliceosome > U2 small nuclear ribonucleoprotein particle (snRNP) > splicing factor 3B complex > component SF3B7/SAP14b (1):
- spipo16g0005600
